Organism: Streptomyces arboris. Proteins placed by automatic annotation (unreviewed entries).

Member: phosphoenolpyruvate carboxykinase (GTP) (EC 4.1.1.32). Genes: pckG (F5983_09830, A0A5N5F312)
  oxaloacetate + GTP = phosphoenolpyruvate + GDP + CO2 [RHEA:10388]
Member: fructose-bisphosphatase (EC 3.1.3.11). Genes: glpX (F5983_09480, A0A5N5EQT7)
  beta-D-fructose 1,6-bisphosphate + H2O = beta-D-fructose 6-phosphate + phosphate [RHEA:11064]
Member: glucose-6-phosphate isomerase (EC 5.3.1.9). Genes: pgi (F5983_11775, A0A5N5EPJ8)
  alpha-D-glucose 6-phosphate = beta-D-fructose 6-phosphate [RHEA:11816]
Member: triose-phosphate isomerase (EC 5.3.1.1). Genes: tpiA (F5983_11760, A0A5N5EU62)
  D-glyceraldehyde 3-phosphate = dihydroxyacetone phosphate [RHEA:18585]

Pathway: gluconeogenesis (carbohydrate biosynthesis) in Streptomyces arboris.
